Regulon: Oropetium_20150105_12592 targets
Species: Oropetium thomaeum
Database: PlantRegMap
Method: promoter scan with the factor's binding motif, no further support

Genes with the motif in their promoter (770):
Oropetium_20150105_03299, Oropetium_20150105_11912, Oropetium_20150105_10682, Oropetium_20150105_09910, Oropetium_20150105_07981, Oropetium_20150105_02396, Oropetium_20150105_10052, Oropetium_20150105_06194, Oropetium_20150105_08766, Oropetium_20150105_26373, Oropetium_20150105_27370, Oropetium_20150105_08835, Oropetium_20150105_01910, Oropetium_20150105_09486, Oropetium_20150105_03941, Oropetium_20150105_06748, Oropetium_20150105_17365, Oropetium_20150105_14756, Oropetium_20150105_13543, Oropetium_20150105_10494, Oropetium_20150105_15528, Oropetium_20150105_04571, Oropetium_20150105_12223, Oropetium_20150105_05417, Oropetium_20150105_01819,
Oropetium_20150105_09627, Oropetium_20150105_00456, Oropetium_20150105_09419, Oropetium_20150105_20959, Oropetium_20150105_25079, Oropetium_20150105_12909, Oropetium_20150105_06514, Oropetium_20150105_25859, Oropetium_20150105_19339, Oropetium_20150105_24209, Oropetium_20150105_16415, Oropetium_20150105_04947, Oropetium_20150105_12542, Oropetium_20150105_15902, Oropetium_20150105_10455, Oropetium_20150105_16209, Oropetium_20150105_06263, Oropetium_20150105_19745, Oropetium_20150105_16938, Oropetium_20150105_02513, Oropetium_20150105_26168, Oropetium_20150105_06325, Oropetium_20150105_06760, Oropetium_20150105_28351, Oropetium_20150105_06910,
Oropetium_20150105_11753, Oropetium_20150105_26993, Oropetium_20150105_00624, Oropetium_20150105_05338, Oropetium_20150105_01148, Oropetium_20150105_25351, Oropetium_20150105_27654, Oropetium_20150105_00086, Oropetium_20150105_08004, Oropetium_20150105_05198, Oropetium_20150105_22329, Oropetium_20150105_25462, Oropetium_20150105_19272, Oropetium_20150105_22771, Oropetium_20150105_02583, Oropetium_20150105_16069, Oropetium_20150105_08999, Oropetium_20150105_05506, Oropetium_20150105_16914, Oropetium_20150105_04753, Oropetium_20150105_20586, Oropetium_20150105_02741, Oropetium_20150105_09535, Oropetium_20150105_19648, Oropetium_20150105_26090,
Oropetium_20150105_14078, Oropetium_20150105_17383, Oropetium_20150105_02610, Oropetium_20150105_06938, Oropetium_20150105_14107, Oropetium_20150105_25885, Oropetium_20150105_02383, Oropetium_20150105_14616, Oropetium_20150105_21089, Oropetium_20150105_14097, Oropetium_20150105_11290, Oropetium_20150105_20536, Oropetium_20150105_13143, Oropetium_20150105_03398, Oropetium_20150105_11950, Oropetium_20150105_21829, Oropetium_20150105_26462, Oropetium_20150105_11224, Oropetium_20150105_00909, Oropetium_20150105_22475, Oropetium_20150105_12230, Oropetium_20150105_18755, Oropetium_20150105_27973, Oropetium_20150105_20793, Oropetium_20150105_00155,
Oropetium_20150105_06717, Oropetium_20150105_23446, Oropetium_20150105_20021, Oropetium_20150105_00319, Oropetium_20150105_08163, Oropetium_20150105_13631, Oropetium_20150105_11754, Oropetium_20150105_22545, Oropetium_20150105_00541, Oropetium_20150105_13261, Oropetium_20150105_18067, Oropetium_20150105_05346, Oropetium_20150105_21886, Oropetium_20150105_21349, Oropetium_20150105_23389, Oropetium_20150105_21442, Oropetium_20150105_02463, Oropetium_20150105_01768, Oropetium_20150105_20985, Oropetium_20150105_10166, Oropetium_20150105_18125, Oropetium_20150105_06675, Oropetium_20150105_16972, Oropetium_20150105_26059, Oropetium_20150105_26805,
Oropetium_20150105_17366, Oropetium_20150105_27570, Oropetium_20150105_08982, Oropetium_20150105_25680, Oropetium_20150105_16853, Oropetium_20150105_08127, Oropetium_20150105_05313, Oropetium_20150105_01194, Oropetium_20150105_26270, Oropetium_20150105_24401, Oropetium_20150105_05033, Oropetium_20150105_11471, Oropetium_20150105_26641, Oropetium_20150105_05293, Oropetium_20150105_25236, Oropetium_20150105_23164, Oropetium_20150105_18480, Oropetium_20150105_06156, Oropetium_20150105_24065, Oropetium_20150105_04075, Oropetium_20150105_09814, Oropetium_20150105_26876, Oropetium_20150105_14335, Oropetium_20150105_18879, Oropetium_20150105_28050,
Oropetium_20150105_13910, Oropetium_20150105_19044, Oropetium_20150105_26483, Oropetium_20150105_09778, Oropetium_20150105_17410, Oropetium_20150105_08437, Oropetium_20150105_14617, Oropetium_20150105_26643, Oropetium_20150105_03057, Oropetium_20150105_22967, Oropetium_20150105_20101, Oropetium_20150105_26723, Oropetium_20150105_24309, Oropetium_20150105_10854, Oropetium_20150105_01390, Oropetium_20150105_01509, Oropetium_20150105_18723, Oropetium_20150105_21535, Oropetium_20150105_19113, Oropetium_20150105_14380, Oropetium_20150105_05253, Oropetium_20150105_25991, Oropetium_20150105_12349, Oropetium_20150105_09745, Oropetium_20150105_00869,
Oropetium_20150105_06471, Oropetium_20150105_00763, Oropetium_20150105_12899, Oropetium_20150105_14036, Oropetium_20150105_10816, Oropetium_20150105_22357, Oropetium_20150105_01721, Oropetium_20150105_01392, Oropetium_20150105_04553, Oropetium_20150105_14834, Oropetium_20150105_13816, Oropetium_20150105_11246, Oropetium_20150105_13279, Oropetium_20150105_00368, Oropetium_20150105_22974, Oropetium_20150105_14671, Oropetium_20150105_16201, Oropetium_20150105_00500, Oropetium_20150105_04126, Oropetium_20150105_14173, Oropetium_20150105_00994, Oropetium_20150105_24511, Oropetium_20150105_11563, Oropetium_20150105_14220, Oropetium_20150105_26138,
Oropetium_20150105_11712, Oropetium_20150105_03994, Oropetium_20150105_02291, Oropetium_20150105_12956, Oropetium_20150105_18047, Oropetium_20150105_01707, Oropetium_20150105_23573, Oropetium_20150105_15501, Oropetium_20150105_20482, Oropetium_20150105_22927, Oropetium_20150105_19633, Oropetium_20150105_27636, Oropetium_20150105_06121, Oropetium_20150105_04404, Oropetium_20150105_08492, Oropetium_20150105_28291, Oropetium_20150105_14602, Oropetium_20150105_20466, Oropetium_20150105_13820, Oropetium_20150105_22985, Oropetium_20150105_04435, Oropetium_20150105_20743, Oropetium_20150105_19234, Oropetium_20150105_20987, Oropetium_20150105_06209,
Oropetium_20150105_19760, Oropetium_20150105_13213, Oropetium_20150105_07982, Oropetium_20150105_08161, Oropetium_20150105_28046, Oropetium_20150105_06450, Oropetium_20150105_26339, Oropetium_20150105_14830, Oropetium_20150105_27676, Oropetium_20150105_00868, Oropetium_20150105_12018, Oropetium_20150105_01212, Oropetium_20150105_07776, Oropetium_20150105_18293, Oropetium_20150105_03350, Oropetium_20150105_01111, Oropetium_20150105_02266, Oropetium_20150105_15235, Oropetium_20150105_22453, Oropetium_20150105_11135, Oropetium_20150105_22243, Oropetium_20150105_25154, Oropetium_20150105_06405, Oropetium_20150105_12335, Oropetium_20150105_15085,
Oropetium_20150105_06393, Oropetium_20150105_25334, Oropetium_20150105_18841, Oropetium_20150105_28111, Oropetium_20150105_15082, Oropetium_20150105_04431, Oropetium_20150105_27978, Oropetium_20150105_00762, Oropetium_20150105_06545, Oropetium_20150105_10264, Oropetium_20150105_02279, Oropetium_20150105_09756, Oropetium_20150105_08477, Oropetium_20150105_09831, Oropetium_20150105_06868, Oropetium_20150105_00413, Oropetium_20150105_25326, Oropetium_20150105_21043, Oropetium_20150105_10690, Oropetium_20150105_17752, Oropetium_20150105_00013, Oropetium_20150105_08243, Oropetium_20150105_03525, Oropetium_20150105_20343, Oropetium_20150105_09364,
Oropetium_20150105_09003, Oropetium_20150105_24420, Oropetium_20150105_01230, Oropetium_20150105_14853, Oropetium_20150105_02833, Oropetium_20150105_21035, Oropetium_20150105_21533, Oropetium_20150105_25863, Oropetium_20150105_05178, Oropetium_20150105_15910, Oropetium_20150105_06529, Oropetium_20150105_08041, Oropetium_20150105_18221, Oropetium_20150105_15511, Oropetium_20150105_26587, Oropetium_20150105_12822, Oropetium_20150105_01732, Oropetium_20150105_23054, Oropetium_20150105_06869, Oropetium_20150105_22624, Oropetium_20150105_14413, Oropetium_20150105_18040, Oropetium_20150105_09795, Oropetium_20150105_26721, Oropetium_20150105_15192,
Oropetium_20150105_06852, Oropetium_20150105_10347, Oropetium_20150105_15269, Oropetium_20150105_04943, Oropetium_20150105_16486, Oropetium_20150105_23821, Oropetium_20150105_04503, Oropetium_20150105_19273, Oropetium_20150105_11738, Oropetium_20150105_22200, Oropetium_20150105_07014, Oropetium_20150105_14150, Oropetium_20150105_03663, Oropetium_20150105_13954, Oropetium_20150105_10750, Oropetium_20150105_24998, Oropetium_20150105_16402, Oropetium_20150105_10551, Oropetium_20150105_27712, Oropetium_20150105_14286, Oropetium_20150105_03341, Oropetium_20150105_17095, Oropetium_20150105_26164, Oropetium_20150105_17199, Oropetium_20150105_20064,
Oropetium_20150105_18602, Oropetium_20150105_08820, Oropetium_20150105_12706, Oropetium_20150105_06078, Oropetium_20150105_24654, Oropetium_20150105_25082, Oropetium_20150105_16886, Oropetium_20150105_01020, Oropetium_20150105_17029, Oropetium_20150105_26363, Oropetium_20150105_27596, Oropetium_20150105_07666, Oropetium_20150105_21138, Oropetium_20150105_09238, Oropetium_20150105_09005, Oropetium_20150105_02174, Oropetium_20150105_05670, Oropetium_20150105_25771, Oropetium_20150105_00740, Oropetium_20150105_12014, Oropetium_20150105_24993, Oropetium_20150105_23504, Oropetium_20150105_21008, Oropetium_20150105_01916, Oropetium_20150105_27892,
Oropetium_20150105_08001, Oropetium_20150105_06160, Oropetium_20150105_25802, Oropetium_20150105_15719, Oropetium_20150105_06773, Oropetium_20150105_00864, Oropetium_20150105_19455, Oropetium_20150105_25567, Oropetium_20150105_25071, Oropetium_20150105_22950, Oropetium_20150105_25288, Oropetium_20150105_08138, Oropetium_20150105_11208, Oropetium_20150105_07955, Oropetium_20150105_24525, Oropetium_20150105_06208, Oropetium_20150105_10008, Oropetium_20150105_18759, Oropetium_20150105_21063, Oropetium_20150105_17798, Oropetium_20150105_22332, Oropetium_20150105_01685, Oropetium_20150105_18931, Oropetium_20150105_02472, Oropetium_20150105_12893,
Oropetium_20150105_26527, Oropetium_20150105_20756, Oropetium_20150105_25228, Oropetium_20150105_15410, Oropetium_20150105_10026, Oropetium_20150105_23702, Oropetium_20150105_00890, Oropetium_20150105_25313, Oropetium_20150105_21189, Oropetium_20150105_17207, Oropetium_20150105_24557, Oropetium_20150105_21021, Oropetium_20150105_02687, Oropetium_20150105_23623, Oropetium_20150105_01024, Oropetium_20150105_04450, Oropetium_20150105_10416, Oropetium_20150105_18003, Oropetium_20150105_24292, Oropetium_20150105_19627, Oropetium_20150105_04772, Oropetium_20150105_25296, Oropetium_20150105_26098, Oropetium_20150105_19642, Oropetium_20150105_07445,
Oropetium_20150105_27803, Oropetium_20150105_21020, Oropetium_20150105_01053, Oropetium_20150105_00771, Oropetium_20150105_26422, Oropetium_20150105_13999, Oropetium_20150105_05457, Oropetium_20150105_02278, Oropetium_20150105_21303, Oropetium_20150105_27093, Oropetium_20150105_08273, Oropetium_20150105_06141, Oropetium_20150105_15312, Oropetium_20150105_01389, Oropetium_20150105_21797, Oropetium_20150105_28428, Oropetium_20150105_24366, Oropetium_20150105_21898, Oropetium_20150105_17536, Oropetium_20150105_20900, Oropetium_20150105_01719, Oropetium_20150105_27007, Oropetium_20150105_27005, Oropetium_20150105_12695, Oropetium_20150105_13158,
Oropetium_20150105_09648, Oropetium_20150105_10664, Oropetium_20150105_09841, Oropetium_20150105_11946, Oropetium_20150105_08198, Oropetium_20150105_27483, Oropetium_20150105_12079, Oropetium_20150105_25213, Oropetium_20150105_14419, Oropetium_20150105_07805, Oropetium_20150105_14373, Oropetium_20150105_27831, Oropetium_20150105_12139, Oropetium_20150105_23941, Oropetium_20150105_28305, Oropetium_20150105_07366, Oropetium_20150105_24201, Oropetium_20150105_10557, Oropetium_20150105_14146, Oropetium_20150105_19016, Oropetium_20150105_21201, Oropetium_20150105_14606, Oropetium_20150105_00419, Oropetium_20150105_08589, Oropetium_20150105_07757,
Oropetium_20150105_17568, Oropetium_20150105_14630, Oropetium_20150105_19573, Oropetium_20150105_12121, Oropetium_20150105_01516, Oropetium_20150105_04967, Oropetium_20150105_22104, Oropetium_20150105_05192, Oropetium_20150105_02372, Oropetium_20150105_24729, Oropetium_20150105_03011, Oropetium_20150105_12694, Oropetium_20150105_06946, Oropetium_20150105_09883, Oropetium_20150105_10960, Oropetium_20150105_13664, Oropetium_20150105_04261, Oropetium_20150105_07254, Oropetium_20150105_22559, Oropetium_20150105_12377, Oropetium_20150105_28320, Oropetium_20150105_07664, Oropetium_20150105_28311, Oropetium_20150105_17481, Oropetium_20150105_22787,
Oropetium_20150105_11019, Oropetium_20150105_08809, Oropetium_20150105_13289, Oropetium_20150105_13343, Oropetium_20150105_25581, Oropetium_20150105_09247, Oropetium_20150105_26032, Oropetium_20150105_10932, Oropetium_20150105_26825, Oropetium_20150105_10037, Oropetium_20150105_09110, Oropetium_20150105_18481, Oropetium_20150105_14887, Oropetium_20150105_19397, Oropetium_20150105_22713, Oropetium_20150105_06096, Oropetium_20150105_05667, Oropetium_20150105_07467, Oropetium_20150105_00770, Oropetium_20150105_23056, Oropetium_20150105_09181, Oropetium_20150105_10057, Oropetium_20150105_22264, Oropetium_20150105_14417, Oropetium_20150105_19441,
Oropetium_20150105_17065, Oropetium_20150105_28215, Oropetium_20150105_17961, Oropetium_20150105_09243, Oropetium_20150105_28163, Oropetium_20150105_10152, Oropetium_20150105_21892, Oropetium_20150105_08627, Oropetium_20150105_27134, Oropetium_20150105_16270, Oropetium_20150105_17806, Oropetium_20150105_01052, Oropetium_20150105_03163, Oropetium_20150105_25438, Oropetium_20150105_06939, Oropetium_20150105_02220, Oropetium_20150105_08587, Oropetium_20150105_28129, Oropetium_20150105_13510, Oropetium_20150105_14159, Oropetium_20150105_09455, Oropetium_20150105_27553, Oropetium_20150105_11049, Oropetium_20150105_02596, Oropetium_20150105_20066,
Oropetium_20150105_11491, Oropetium_20150105_07216, Oropetium_20150105_21920, Oropetium_20150105_16149, Oropetium_20150105_08028, Oropetium_20150105_25600, Oropetium_20150105_06681, Oropetium_20150105_11565, Oropetium_20150105_20915, Oropetium_20150105_17868, Oropetium_20150105_24643, Oropetium_20150105_07567, Oropetium_20150105_09978, Oropetium_20150105_10754, Oropetium_20150105_07825, Oropetium_20150105_13641, Oropetium_20150105_24935, Oropetium_20150105_00364, Oropetium_20150105_27277, Oropetium_20150105_03552, Oropetium_20150105_07406, Oropetium_20150105_17700, Oropetium_20150105_18784, Oropetium_20150105_04302, Oropetium_20150105_11910,
Oropetium_20150105_19352, Oropetium_20150105_19615, Oropetium_20150105_20943, Oropetium_20150105_19667, Oropetium_20150105_11145, Oropetium_20150105_04438, Oropetium_20150105_27911, Oropetium_20150105_04556, Oropetium_20150105_19955, Oropetium_20150105_02006, Oropetium_20150105_18646, Oropetium_20150105_12329, Oropetium_20150105_06801, Oropetium_20150105_26598, Oropetium_20150105_00482, Oropetium_20150105_03503, Oropetium_20150105_23377, Oropetium_20150105_14858, Oropetium_20150105_13967, Oropetium_20150105_11775, Oropetium_20150105_08402, Oropetium_20150105_24357, Oropetium_20150105_07265, Oropetium_20150105_22743, Oropetium_20150105_05312,
Oropetium_20150105_19690, Oropetium_20150105_19408, Oropetium_20150105_22792, Oropetium_20150105_24553, Oropetium_20150105_26490, Oropetium_20150105_00599, Oropetium_20150105_03333, Oropetium_20150105_24392, Oropetium_20150105_23725, Oropetium_20150105_00281, Oropetium_20150105_18490, Oropetium_20150105_10417, Oropetium_20150105_01807, Oropetium_20150105_18863, Oropetium_20150105_18151, Oropetium_20150105_26156, Oropetium_20150105_21177, Oropetium_20150105_08609, Oropetium_20150105_05012, Oropetium_20150105_27976, Oropetium_20150105_21408, Oropetium_20150105_11742, Oropetium_20150105_14686, Oropetium_20150105_24029, Oropetium_20150105_11048,
Oropetium_20150105_20423, Oropetium_20150105_09929, Oropetium_20150105_18302, Oropetium_20150105_25711, Oropetium_20150105_20588, Oropetium_20150105_19545, Oropetium_20150105_13653, Oropetium_20150105_13102, Oropetium_20150105_03595, Oropetium_20150105_06370, Oropetium_20150105_23894, Oropetium_20150105_21782, Oropetium_20150105_13427, Oropetium_20150105_16871, Oropetium_20150105_21973, Oropetium_20150105_10495, Oropetium_20150105_11743, Oropetium_20150105_19950, Oropetium_20150105_14813, Oropetium_20150105_06719, Oropetium_20150105_25278, Oropetium_20150105_05008, Oropetium_20150105_02123, Oropetium_20150105_00436, Oropetium_20150105_25310,
Oropetium_20150105_04017, Oropetium_20150105_06235, Oropetium_20150105_28149, Oropetium_20150105_19251, Oropetium_20150105_17166, Oropetium_20150105_26132, Oropetium_20150105_02581, Oropetium_20150105_03304, Oropetium_20150105_03886, Oropetium_20150105_03505, Oropetium_20150105_25122, Oropetium_20150105_06476, Oropetium_20150105_09896, Oropetium_20150105_06743, Oropetium_20150105_24945, Oropetium_20150105_08300, Oropetium_20150105_03703, Oropetium_20150105_14703, Oropetium_20150105_03190, Oropetium_20150105_18650, Oropetium_20150105_10756, Oropetium_20150105_02602, Oropetium_20150105_19778, Oropetium_20150105_25640, Oropetium_20150105_17495,
Oropetium_20150105_07499, Oropetium_20150105_25637, Oropetium_20150105_22013, Oropetium_20150105_21513, Oropetium_20150105_06205, Oropetium_20150105_07601, Oropetium_20150105_09735, Oropetium_20150105_03320, Oropetium_20150105_23727, Oropetium_20150105_27071, Oropetium_20150105_02742, Oropetium_20150105_14094, Oropetium_20150105_01683, Oropetium_20150105_26604, Oropetium_20150105_14077, Oropetium_20150105_20223, Oropetium_20150105_21271, Oropetium_20150105_03267, Oropetium_20150105_04315, Oropetium_20150105_19488, Oropetium_20150105_05559, Oropetium_20150105_05181, Oropetium_20150105_22310, Oropetium_20150105_22272, Oropetium_20150105_15407,
Oropetium_20150105_19572, Oropetium_20150105_22897, Oropetium_20150105_02763, Oropetium_20150105_02011, Oropetium_20150105_11052, Oropetium_20150105_00921, Oropetium_20150105_27372, Oropetium_20150105_08784, Oropetium_20150105_03551, Oropetium_20150105_17279, Oropetium_20150105_25073, Oropetium_20150105_06244, Oropetium_20150105_16631, Oropetium_20150105_09565, Oropetium_20150105_01944, Oropetium_20150105_28045, Oropetium_20150105_26722, Oropetium_20150105_14257, Oropetium_20150105_06689, Oropetium_20150105_16939, Oropetium_20150105_10890, Oropetium_20150105_16098, Oropetium_20150105_12047, Oropetium_20150105_12263, Oropetium_20150105_12724,
Oropetium_20150105_23893, Oropetium_20150105_11453, Oropetium_20150105_16183, Oropetium_20150105_06283, Oropetium_20150105_20875, Oropetium_20150105_07704, Oropetium_20150105_12496, Oropetium_20150105_27719, Oropetium_20150105_26129, Oropetium_20150105_05794, Oropetium_20150105_28414, Oropetium_20150105_21472, Oropetium_20150105_03342, Oropetium_20150105_25702, Oropetium_20150105_03653, Oropetium_20150105_12169, Oropetium_20150105_08663, Oropetium_20150105_16102, Oropetium_20150105_13660, Oropetium_20150105_22010, Oropetium_20150105_04366, Oropetium_20150105_22973, Oropetium_20150105_04059, Oropetium_20150105_17542, Oropetium_20150105_24514,
Oropetium_20150105_28155, Oropetium_20150105_17641, Oropetium_20150105_09183, Oropetium_20150105_00049, Oropetium_20150105_14399, Oropetium_20150105_18408, Oropetium_20150105_07924, Oropetium_20150105_27192, Oropetium_20150105_28177, Oropetium_20150105_04697, Oropetium_20150105_16692, Oropetium_20150105_19567, Oropetium_20150105_04670, Oropetium_20150105_02769, Oropetium_20150105_14000, Oropetium_20150105_19538, Oropetium_20150105_11238, Oropetium_20150105_07177, Oropetium_20150105_18035, Oropetium_20150105_20286, Oropetium_20150105_22320, Oropetium_20150105_02005, Oropetium_20150105_12583, Oropetium_20150105_23961, Oropetium_20150105_20802,
Oropetium_20150105_11489, Oropetium_20150105_03742, Oropetium_20150105_25435, Oropetium_20150105_09012, Oropetium_20150105_19023, Oropetium_20150105_07390, Oropetium_20150105_03483, Oropetium_20150105_24703, Oropetium_20150105_16833, Oropetium_20150105_10027, Oropetium_20150105_03862, Oropetium_20150105_13615, Oropetium_20150105_24390, Oropetium_20150105_12647, Oropetium_20150105_26945, Oropetium_20150105_01854, Oropetium_20150105_13598, Oropetium_20150105_20342, Oropetium_20150105_13367, Oropetium_20150105_14263
